Organism: Sinorhizobium glycinis. Proteins placed by automatic annotation (unreviewed entries).

Member: phosphogluconate dehydratase (EC 4.2.1.12). Genes: edd (AU381_03850, A0A178Y0M0)
  6-phospho-D-gluconate = 2-dehydro-3-deoxy-6-phospho-D-gluconate + H2O [RHEA:17277]

Pathway: Entner-Doudoroff pathway (carbohydrate metabolism) in Sinorhizobium glycinis.
